Organism: Zea mays CML322
Source: MaizeGDB_E2P2_CML322 E2P2 pathway table (computationally predicted pathway/genome database)

Reactions in order:
1. (+)-dihydrokaempferol + NADPH + dioxygen => (+)-taxifolin + NADP+ + H2O (EC 1.14.13.21)
   no enzyme is linked to this step in the database
2. (+)-taxifolin + dioxygen + NADPH + H+ => (+)-dihydromyricetin + NADP+ + H2O (EC 1.14.13)
   no enzyme is linked to this step in the database
3. H+ + (2S)-eriodictyol + NADPH + dioxygen => (2S)-dihydrotricetin + NADP+ + H2O (EC 1.14.13.88)
   no enzyme is linked to this step in the database
4. (2S)-dihydrotricetin + 2-oxoglutarate + dioxygen => (+)-dihydromyricetin + succinate + CO2 (EC 1.14.11.9)
   enzyme: flavanone 3-dioxygenase, encoded by Zm00025ab002040, Zm00025ab022840, Zm00025ab040550, Zm00025ab043180, Zm00025ab053250, Zm00025ab068680, Zm00025ab068690, Zm00025ab069020, Zm00025ab070450, Zm00025ab074870, Zm00025ab182110, Zm00025ab208480, Zm00025ab227410, Zm00025ab266460, Zm00025ab292850, Zm00025ab449350
5. (+)-dihydromyricetin + NADPH + 2 H+ => (2R,3S,4S)-leucodelphinidin + NADP+ (EC 1.1.1.219)
   enzyme: dihydroflavanol 4-reductase, encoded by Zm00025ab014350, Zm00025ab039600, Zm00025ab163830, Zm00025ab164830, Zm00025ab233990, Zm00025ab357160, Zm00025ab372830, Zm00025ab448770
   follows step 2

Genes (24): Zm00025ab002040, Zm00025ab022840, Zm00025ab040550, Zm00025ab043180, Zm00025ab053250, Zm00025ab068680, Zm00025ab068690, Zm00025ab069020, Zm00025ab070450, Zm00025ab074870, Zm00025ab182110, Zm00025ab208480, Zm00025ab227410, Zm00025ab266460, Zm00025ab292850, Zm00025ab449350, Zm00025ab014350, Zm00025ab039600, Zm00025ab163830, Zm00025ab164830, Zm00025ab233990, Zm00025ab357160, Zm00025ab372830, Zm00025ab448770

The pathway described above is: leucodelphinidin biosynthesis

Identifier: PWY-5152
Pathway class: Leucoanthocyanidin (flavan-3,4-diols) Biosynthesis
Linked pathways: (+)-dihydrokaempferol -> flavonoid biosynthesis -> leucopelargonidin and leucocyanidin biosynthesis; (2S)-eriodictyol -> luteolin biosynthesis -> leucopelargonidin and leucocyanidin biosynthesis
Evidence in the reference record: experimental
References: PMID 12828368, 14719829, 11402179, 15587706, 11287230, 8232589, 10476065, 10567704, 10504566, 2154946, 12435592, 3293532, 9892710, 12452676, 11164576

Summary (from the reference record of this pathway):
General background: Leucodelphinidin is a colorless intermediate in the biosynthesis of the corresponding colored anthocyanin delphinidin 3-O-glucoside and derivatives thereof (anthocyanin biosynthesis (delphinidin 3-O-glucoside)) [PMID 12828368] [PMID 14719829]. Leucoanthocyanidins in general are compounds at a branch-point embedded in that metabolic sequence and represent an important regulatory point to feed a range of flavonoid subclasses of diverse biological properties [PMID 11402179]. The occurrence of delphinidin-type pigments in the plant kingdom has been found widespread, namely in plant families such as Gentianacea, Geraniacea, Orchidaceae and Solanacea. Special attention to explore the underlying pathways has been paid to the genus Petunia which is a widely-cultivated flowering plant with a broad range of flower colors [PMID 15587706]. Leucodelphinidin which has a trihydroxylated B-ring gives rise to anthocyanins adding blue colors to a broad variety of plants [PMID 11287230]. About the pathway: The dihydroflavonol central to leucodelphinidin biosynthesis and the delphinidin derived anthocyanins is dihydromyricetin. The complete, trifold hydroxylation of the flavonoid B-ring to form dihydromyricetin can be catalyzed via various intermediates, such as dihydrokaempferol, dihydroquercetin and eriodictyol. The most important enzyme involved in the B-ring hydroxylation is the flavonoid 3',5'-hydroxylase [PMID 8232589] [PMID 10476065] [PMID 10567704]. The enzyme may successively hydroxylate naringenin and dihydrokaempferol at the 3' and 5'-position to form 5,7,3',4',5'-pentahydroxyflavanone and dihyromyricetin, respectively. However, intermediate substrates already hydroxylated at the 3'-position such as dihydroquercetin and eriodictyol are also accepted by the enzyme for 5'-hydroxylation and may constitute a prerequisite for this step [PMID 10476065]. It has been demonstrated that a cytochrome b5, presumably involved in the regulation of the flavonoid 3',5'-hydroxylase activity is necessary for the full color development of 3',5'-hydroxylated pigments [PMID 9892710]. Other factors, namely copigments such as phenolic acids [PMID 12452676], flavones and flavonols [PMID 11164576] are also involved in the stability and increase of color intensity. The flavonoid 3'-hydroxylase and the flavanone 3β-hydroxylase are modifying enzymes of this pathway which either specifically hydroxylate the B-ring 3'-position [PMID 10504566] or catalyze the conversion of flavanones to dihydroflavonols [PMID 2154946]. Although experimental evidence on the conversion of pentahydroxyflavanone to dihydromyrcetin is still missing the reaction is believed to occur [PMID 8232589] [PMID 10567704] [PMID 11287230]. The discernible step in the biosynthetic route towards leucoanthocyanidins is the stereospecific reduction of (2R,3R)-dihydroflavonols carried out by dihydroflavonol 4-reductase (DFR). The enzyme generally exhibits a pronounced substrate specificity which determines a visible pattern of anthocyanins, catechins and proanthocyanidins indicative for certain species [PMID 12435592]. However, other species such as Dahlia variabilis possess DFR's that are able to use a broad varieties of substrates including the three dihydroflavonols [PMID 3293532].
